MapMan bin: Phytohormone action > gibberellin
Species: Triticum dicoccoides
Database: MapMan bin assignment (PLAZA 5.0)
Identifier: 11.6
Parent bin: Phytohormone action
Child terms with annotated genes: Phytohormone action > gibberellin > biosynthesis (37); Phytohormone action > gibberellin > perception and signal transduction (10); Phytohormone action > gibberellin > modification and degradation (28); Phytohormone action > gibberellin > transport (2)

Phytohormone action > gibberellin > biosynthesis (37):
- LOC119356230 (ent-kaur-16-ene synthase, chloroplastic-like)
- LOC119331265 (ent-copalyl diphosphate synthase 1, chloroplastic-like)
- LOC119277958 (gibberellin 20 oxidase 2-like)
- TRIDC2BG065030
- TRIDC4AG048310
- TRIDC3AG066340
- TRIDC3BG063920
- TRIDC3AG015280
- LOC119333090 (ent-copalyl diphosphate synthase 1, chloroplastic-like)
- TRIDC1BG021090
- LOC119368770 (gibberellin 3-beta-dioxygenase 2-1-like)
- TRIDC2AG061250
- TRIDC1AG013350
- TRIDC2BG065700
- LOC119269944 (gibberellin 20 oxidase 2-like)
- TRIDC5BG082800
- LOC119288209 (ent-kaurenoic acid oxidase 1-like)
- TRIDC2BG065010
- TRIDC2BG064970
- LOC119338716 (ent-copalyl diphosphate synthase 1, chloroplastic-like)
- LOC119351884 (ent-kaurene oxidase 2-like)
- LOC119368771 (gibberellin 3-beta-dioxygenase 2-2-like)
- TRIDC2BG065060
- LOC119280074 (gibberellin 20 oxidase 2-like)
- TRIDC7BG043260
- LOC119332455 (ent-kaurene oxidase 2-like)
- LOC119365400 (ent-kaur-16-ene synthase, chloroplastic-like)
- TRIDC2AG061260
- LOC119334757 (ent-kaurenoic acid oxidase 1)
- LOC119272482 (gibberellin 20 oxidase 3-like)
- LOC119331213 (ent-kaurene oxidase 2-like)
- LOC119352313 (gibberellin 3-beta-dioxygenase 2-2-like)
- LOC119368221 (ent-kaurene oxidase 2-like)
- TRIDC1BG044760
- TRIDC3BG019850
- LOC119340453 (ent-copalyl diphosphate synthase 1, chloroplastic-like)
- TRIDC2BG065020

Phytohormone action > gibberellin > perception and signal transduction (10):
- TRIDC4BG045640
- TRIDC1BG043370
- LOC119294785 (DELLA protein RHT-1)
- TRIDC4AG005980
- TRIDC3AG034870
- TRIDC1AG038130
- TRIDC2AG011200
- LOC119286923 (DELLA protein RHT-1)
- TRIDC2BG013750
- TRIDC3BG039300

Phytohormone action > gibberellin > modification and degradation (28):
- LOC119308451 (cytochrome P450 714C2-like)
- LOC119277029 (gibberellin 2-beta-dioxygenase 3-like)
- LOC119333805 (gibberellin 2-beta-dioxygenase 2-like)
- TRIDC1BG066510
- TRIDC1AG057770
- LOC119367620 (cytochrome P450 714D1-like)
- TRIDC4AG047300
- LOC119300931 (cytochrome P450 714C2-like)
- TRIDC1AG044990
- TRIDC4BG031280
- TRIDC1AG049620
- LOC119348987 (gibberellin 2-beta-dioxygenase 3-like)
- TRIDC3AG018090
- TRIDC2AG012350
- TRIDC2BG015140
- LOC119350858 (gibberellin 2-beta-dioxygenase 3-like)
- LOC119286472 (cytochrome P450 714C3-like)
- LOC119368660 (gibberellin 2-beta-dioxygenase 3-like)
- LOC119269036 (gibberellin 2-beta-dioxygenase 3)
- TRIDC1BG066520
- TRIDC3BG023820
- TRIDC7AG037180
- TRIDC1BG050990
- TRIDC1AG057780
- LOC119329584 (gibberellin 2-beta-dioxygenase 3-like)
- TRIDC7BG029280
- LOC119294463 (protein DMR6-LIKE OXYGENASE 1-like)
- LOC119285592 (cytochrome P450 714B3-like)

Phytohormone action > gibberellin > transport (2):
TRIDC7AG026010, TRIDC7BG016590
